CTP biosynthesis via de novo pathway in Natronobacterium haloterrestre

Class: Pyrimidine metabolism. Proteins placed by automatic annotation (unreviewed entries).

Sub-pathway: UDP from UMP (UMPK route)
Step 1 of 1: UMP kinase (EC 2.7.4.22). Genes: pyrH (SAMN05444422_102188, A0A1I1E941)
  UMP + ATP = UDP + ADP [RHEA:24400]

Sub-pathway: CTP from UDP
Step 2 of 2: CTP synthase (glutamine hydrolyzing) (EC 6.3.4.2). Genes: pyrG (SAMN05444422_101376, A0A1I1D9D1)
  UTP + L-glutamine + ATP + H2O = CTP + L-glutamate + ADP + phosphate + 2 H(+) [RHEA:26426]
  L-glutamine + H2O = L-glutamate + NH4(+) [RHEA:15889]
  UTP + NH4(+) + ATP = CTP + ADP + phosphate + 2 H(+) [RHEA:16597]
